L-threonine degradation via oxydo-reductase pathway in Klebsiella terrigena

Class: Amino-acid degradation. Proteins placed by automatic annotation (unreviewed entries).

Sub-pathway: glycine from L-threonine
Step 1 of 2: L-threonine 3-dehydrogenase (EC 1.1.1.103). Genes: tdh (NCTC9997_00457, A0A1V2BND7)
  L-threonine + NAD(+) = (2S)-2-amino-3-oxobutanoate + NADH + H(+) [RHEA:13161]
Step 2 of 2: glycine C-acetyltransferase (EC 2.3.1.29). Genes: kbl_1 (NCTC9997_00456, A0A7Z9CQE0)
  glycine + acetyl-CoA = (2S)-2-amino-3-oxobutanoate + CoA [RHEA:20736]
